Organism: Mus musculus (translated from human by orthology)

Regulation collected from pathway and interaction resources:
1. Signalling regulators without a cited paper, each activates [this gene product]: Sumo1 [Wang]
2. Binding partners, no direction known: Amfr [BioGRID, HINT, HPRD, IntAct, Lit-BM-17, SPIKE; PMID 28434917, 32333192, 16407162, 17353931, 18216283, 19223579, 19560420, 22119785, 23942235, 24366945, 24424410, 24496447, 25409783, 28884161, 11724934, 17310145, 17681147, 21636303, 23223569, 17145710]; Aup1 [BioGRID, HINT, HuRI, IntAct, SPIKE; PMID 21127063, 34879065, 17353931, 22119785, 32296183]; Ubc [BioGRID, HINT, Lit-BM-17; PMID 16214370, 21098018]; [this gene product] [HINT, Lit-BM-17; PMID 16582478, 19223579, 20061386, 24366945, 25409783]

Target: Ube2g2
Identifier: P60605
Protein name: Ubiquitin-conjugating enzyme E2 G2